# Photosynthesis > photophosphorylation > photosystem II > repair and reassembly cycle > photoprotective factor (MPH1)

Organism: Dioscorea dumetorum
Source: MapMan bin assignment (PLAZA 5.0)

Genes assigned to this bin (2):
- DDU132G0012
- DDU556G1097

Identifier: 1.1.1.4.5
Parent bin: Photosynthesis > photophosphorylation > photosystem II > repair and reassembly cycle
